Organism: Davidia involucrata
Source: MapMan bin assignment (PLAZA 5.0)

Acyl carrier protein (7):
Dinv04280, Dinv11224, Dinv20399, Dinv26583, Dinv37841, Dinv38331, Dinv44432

Ketoacyl-ACP (ptKAS) activities (8):
Dinv20406, Dinv21605, Dinv29271, Dinv30720, Dinv37507, Dinv38817, Dinv39108, Dinv42422

Hydroxyacyl-ACP dehydratase (2):
Dinv24205, Dinv09045

Ketoacyl-ACP reductase (2):
Dinv11101, Dinv14797

Enoyl-ACP reductase (5):
Dinv08064, Dinv10638, Dinv14290, Dinv24078, Dinv36317

Elongation of exogenous chains (1):
Dinv18404

Termination of chains (5):
Dinv11191, Dinv19178, Dinv23172, Dinv36596, Dinv41566

MapMan bin: Lipid metabolism > fatty acid biosynthesis > plastidial fatty acid synthase (ptFAS) system
Identifier: 5.1.4
Parent bin: Lipid metabolism > fatty acid biosynthesis
Child terms with annotated genes: Lipid metabolism > fatty acid biosynthesis > plastidial fatty acid synthase (ptFAS) system > acyl carrier protein (ptACP) (7); Lipid metabolism > fatty acid biosynthesis > plastidial fatty acid synthase (ptFAS) system > ketoacyl-ACP synthase (ptKAS) activities (8); Lipid metabolism > fatty acid biosynthesis > plastidial fatty acid synthase (ptFAS) system > hydroxyacyl-ACP dehydratase (ptHD) (2); Lipid metabolism > fatty acid biosynthesis > plastidial fatty acid synthase (ptFAS) system > ketoacyl-ACP reductase (KAR) (2); Lipid metabolism > fatty acid biosynthesis > plastidial fatty acid synthase (ptFAS) system > enoyl-ACP reductase (ER) (5); Lipid metabolism > fatty acid biosynthesis > plastidial fatty acid synthase (ptFAS) system > elongation of exogenous fatty acid chains (1); Lipid metabolism > fatty acid biosynthesis > plastidial fatty acid synthase (ptFAS) system > termination of fatty acid chains (5)
